# Cardiac muscle contraction - Chroicocephalus ridibundus (black-headed gull)
KEGG pathway crid04260
Organism: Chroicocephalus ridibundus (black-headed gull) (Eukaryotes > Animals > Birds > other Neoaves)
The steps and any description are KEGG's general ones. This genome's genes are matched to them by orthology.
Only part of this genome's gene assignments is listed here.
Class: Organismal Systems > Circulatory system

Interactions and regulation (reference wiring, genes placed by orthology)
  Key: -> activation, -| inhibition, => induced expression, =| repressed expression, --- binding, -+- dissociation, ..> indirect effect, -/- lost interaction, ... state change.
  the complex of TRDN + ASPH + RYR2 --- CASQ2
  Calcium cation --- TNNC1
  TNNC1 --- TNNT2
  TNNT2 --- TPM1 group (TPM1, TPM2, TPM3, TPM4)
  TPM1 group --- ACTC1/134514875 [ACTC1]
  ACTC1/134514875 [ACTC1] --- MYL2/MYL3/MYL4
  Calcium cation -+- TNNC1
  TNNT2 --- TNNC1
  ACTC1/134514875 [ACTC1] -+- MYL2/MYL3/MYL4

Genes
  134515459: ubiquinol-cytochrome c reductase iron-sulfur subunit [K00411; EC 7.1.1.8]
  134512330: ubiquinol-cytochrome c reductase cytochrome c1 subunit [K00413]
  134521607: ubiquinol-cytochrome c reductase core subunit 1 [K00414]
  134520207: ubiquinol-cytochrome c reductase core subunit 2 [K00415]
  134519343: ubiquinol-cytochrome c reductase subunit 6 [K00416]
  134522182: ubiquinol-cytochrome c reductase subunit 8 [K00418]
  134522817: ubiquinol-cytochrome c reductase subunit 9 [K00419]
  134526186: ubiquinol-cytochrome c reductase subunit 10 [K00420]
  ASPH (134512012): aspartate beta-hydroxylase [K00476; EC 1.14.11.16]
  FXYD2 (134524957): sodium/potassium-transporting ATPase subunit gamma (FXYD domain-containing ion transport regulator 2) [K01538]
  134509165: sodium/potassium-transporting ATPase subunit alpha [K01539; EC 7.2.2.13]
  ATP1A1 (134523180): sodium/potassium-transporting ATPase subunit alpha [K01539; EC 7.2.2.13]
  ATP1B2 (134509126): (RefSeq) sodium\/potassium-transporting ATPase subunit beta-2 [K01540]
  ATP1B3 (134518014): (RefSeq) sodium\/potassium-transporting ATPase subunit beta-3 isoform X1 [K01540]
  ATP1B4 (134521232): (RefSeq) protein ATP1B4 isoform X1 [K01540]
  ATP1B1 (134522760): (RefSeq) sodium\/potassium-transporting ATPase subunit beta-1 [K01540]
  134515617: cytochrome c oxidase subunit 4 [K02263]
  134521179: cytochrome c oxidase subunit 5a [K02264]
  134526592: cytochrome c oxidase subunit 5b [K02265]
  134522682: cytochrome c oxidase subunit 6a [K02266]
  134508061: cytochrome c oxidase subunit 6b [K02267]
  134512157: cytochrome c oxidase subunit 6c [K02268]
  134521121: cytochrome c oxidase subunit 7b [K02271]
  134508968: cytochrome c oxidase subunit 7c [K02272]
  CACNA1C (134527060): voltage-dependent calcium channel L type alpha-1C [K04850]
  CACNA1D (134521653): voltage-dependent calcium channel L type alpha-1D [K04851]
  134509549: voltage-dependent calcium channel L type alpha-1F [K04853]
  CACNA1S (134525474): voltage-dependent calcium channel L type alpha-1S [K04857]
  CACNA2D1 (134510350): voltage-dependent calcium channel alpha-2/delta-1 [K04858]
  CACNA2D2 (134521383): voltage-dependent calcium channel alpha-2/delta-2 [K04859]
  CACNA2D3 (134521703): voltage-dependent calcium channel alpha-2/delta-3 [K04860]
  CACNA2D4 (134507702): voltage-dependent calcium channel alpha-2/delta-4 [K04861]
  CACNB1 (134524396): voltage-dependent calcium channel beta-1 [K04862]
  CACNB2 (134511153): voltage-dependent calcium channel beta-2 [K04863]
  CACNG1 (134523297): voltage-dependent calcium channel gamma-1 [K04866]
  CACNG2 (134509367): voltage-dependent calcium channel gamma-2 [K04867]
  CACNG3 (134519819): voltage-dependent calcium channel gamma-3 [K04868]
  CACNG4 (134523293): voltage-dependent calcium channel gamma-4 [K04869]
  CACNG5 (134523399): voltage-dependent calcium channel gamma-5 [K04870]
  RYR2 (134512994): ryanodine receptor 2 [K04962]
  SLC9A1 (134525238): solute carrier family 9 (sodium/hydrogen exchanger), member 1 [K05742]
  SLC8A1 (134512693): solute carrier family 8 (sodium/calcium exchanger) [K05849]
  SLC8A3 (134514668): solute carrier family 8 (sodium/calcium exchanger) [K05849]
  ATP2A1 (134509386): P-type Ca2+ transporter type 2A [K05853; EC 7.2.2.10]
  ATP2A3 (134518256): P-type Ca2+ transporter type 2A [K05853; EC 7.2.2.10]
  ATP2A2 (134523089): P-type Ca2+ transporter type 2A [K05853; EC 7.2.2.10]
  TNNC1 (134521603): troponin C, slow skeletal and cardiac muscles [K05865]
  TPM3 (134525763): tropomyosin 3 [K09290]
  MYL2 (134523066): myosin regulatory light chain 2 [K10351]
  TPM1 (134521225): tropomyosin 1 [K10373]
  TPM2 (134508325): tropomyosin 2 [K10374]
  TPM4 (134526334): tropomyosin 4 [K10375]
  SLC9A7 (134518061): solute carrier family 9 (sodium/hydrogen exchanger), member 6/7 [K12041]
  SLC9A6 (134520625): solute carrier family 9 (sodium/hydrogen exchanger), member 6/7 [K12041]
  TNNT2 (134525574): troponin T, cardiac muscle [K12045]
  ACTC1 (134514567): actin, alpha cardiac muscle [K12314]
  134514875: actin, alpha cardiac muscle [K12314]
  MYL3 (134510980): myosin light chain 3 [K12749]
  MYL4 (134524574): myosin light chain 4 [K12750]
  CASQ2 (134523152): calsequestrin 2 [K23445]
  TRDN (134513260): triadin [K23449]
